Phytic acid biosynthesis

Organism: Vicia faba var. faba
Source: Plant Reactome R-VFA-9640027; GO: myo-inositol hexakisphosphate biosynthetic process (GO:0010264)

Inferred computationally, by protein orthology, from the curated rice pathway; names of forms and residue numbers follow that pathway's proteins.

Parent pathway: Secondary metabolism
Sub-pathways:
- Phytic acid biosynthesis (lipid-independent)

Members (sub-pathways included) (8): Vfaba.Hedin2.R1.1g291720, Vfaba.Hedin2.R1.2g071920, Vfaba.Hedin2.R1.2g118760, Vfaba.Hedin2.R1.3g150280, Vfaba.Hedin2.R1.4g094520, Vfaba.Hedin2.R1.4g156560, Vfaba.Hedin2.R1.6g149240, Vfaba.Hedin2.R1.Ung108000